Pathway: Riboflavin metabolism - Brevundimonas sp. AJA228-03
KEGG pathway brea00740
Organism: Brevundimonas sp. AJA228-03 (Prokaryotes > Bacteria > Alphaproteobacteria > Brevundimonas)
Genes are placed on KEGG's reference pathway by orthology. The organism may not use every step.
Class: Metabolism > Metabolism of cofactors and vitamins

Riboflavin biosynthesis, plants and bacteria, GTP => riboflavin/FMN/FAD (module M00125, partly present)
1. GTP => 2,5-Diamino-6-(5-phospho-D-ribosylamino)pyrimidin-4(3H)-one. GTP + 4 H2O <=> Formate + 2,5-Diamino-6-(5-phospho-D-ribosylamino)pyrimidin-4(3H)-one + 2 Orthophosphate (R00425, EC 3.5.4.25). Catalysed by 3,4-dihydroxy 2-butanone 4-phosphate synthase / GTP cyclohydrolase II: ribB (HZ989_09590).
2. 2,5-Diamino-6-(5-phospho-D-ribosylamino)pyrimidin-4(3H)-one => 5-Amino-6-(5'-phosphoribosylamino)uracil. 2,5-Diamino-6-(5-phospho-D-ribosylamino)pyrimidin-4(3H)-one + H2O <=> 5-Amino-6-(5'-phosphoribosylamino)uracil + Ammonia (R03459, EC 3.5.4.26). Catalysed by diaminohydroxyphosphoribosylaminopyrimidine deaminase / 5-amino-6-(5-phosphoribosylamino)uracil reductase: HZ989_03870, HZ989_09580.
3. 5-Amino-6-(5'-phosphoribosylamino)uracil => 5-Amino-6-(5'-phospho-D-ribitylamino)uracil. 5-Amino-6-(5'-phospho-D-ribitylamino)uracil + NADP+ <=> 5-Amino-6-(5'-phosphoribosylamino)uracil + NADPH + H+ (R03458, EC 1.1.1.193). Catalysed by diaminohydroxyphosphoribosylaminopyrimidine deaminase / 5-amino-6-(5-phosphoribosylamino)uracil reductase: HZ989_03870, HZ989_09580.
4. 5-Amino-6-(5'-phospho-D-ribitylamino)uracil => 5-Amino-6-(1-D-ribitylamino)uracil. Reaction R07280. No gene is listed for this step.
5. New starting compound: D-Ribulose 5-phosphate => L-3,4-Dihydroxybutan-2-one 4-phosphate. D-Ribulose 5-phosphate <=> L-3,4-Dihydroxybutan-2-one 4-phosphate + Formate (R07281, EC 4.1.99.12). Catalysed by 3,4-dihydroxy 2-butanone 4-phosphate synthase / GTP cyclohydrolase II: ribB.
6. 5-Amino-6-(1-D-ribitylamino)uracil + L-3,4-Dihydroxybutan-2-one 4-phosphate => 6,7-Dimethyl-8-(D-ribityl)lumazine. 5-Amino-6-(1-D-ribitylamino)uracil + L-3,4-Dihydroxybutan-2-one 4-phosphate <=> 6,7-Dimethyl-8-(D-ribityl)lumazine + 2 H2O + Orthophosphate (R04457, EC 2.5.1.78). Catalysed by 6,7-dimethyl-8-ribityllumazine synthase: HZ989_09595.
7. 6,7-Dimethyl-8-(D-ribityl)lumazine => Riboflavin. 2 6,7-Dimethyl-8-(D-ribityl)lumazine <=> Riboflavin + 5-Amino-6-(1-D-ribitylamino)uracil (R00066, EC 2.5.1.9). Catalysed by riboflavin synthase: HZ989_09585.
8. Riboflavin => FMN. ATP + Riboflavin <=> ADP + FMN (R00549, EC 2.7.1.26). Catalysed by riboflavin kinase / FMN adenylyltransferase: HZ989_10695.
9. FMN => FAD. ATP + FMN <=> Diphosphate + FAD (R00161, EC 2.7.7.2). Catalysed by riboflavin kinase / FMN adenylyltransferase: HZ989_10695.

Further reactions
- FMN => Riboflavin. FMN + H2O <=> Riboflavin + Orthophosphate (R00548, EC 3.1.3.2). Catalysed by acid phosphatase (class A): HZ989_00640.
- Dimethylallyl phosphate + Reduced FMN => Prenylated FMNH2. Dimethylallyl phosphate + Reduced FMN <=> Prenylated FMNH2 + Orthophosphate (R11225, EC 2.5.1.129). Catalysed by flavin prenyltransferase: HZ989_12665.
